EIF5A hypusination in Salinomyces thailandicus

Class: Protein modification. Proteins placed by automatic annotation (unreviewed entries).

Member: deoxyhypusine monooxygenase (EC 1.14.99.29). Genes: LIA1 (B0A50_00392, A0A4U0UE69)
  [eIF5A protein]-deoxyhypusine + AH2 + O2 = [eIF5A protein]-hypusine + A + H2O [RHEA:14101]
